Predicted complex BRWD3-CRBN-CUL4A-CUL4B and others
Organism: Homo sapiens
Complex Portal accession: CPX-25394

Components:
DCAF8L1 (DDB1- and CUL4-associated factor 8-like protein 1, UniProt A6NGE4)
DCAF8L2 (DDB1- and CUL4-associated factor 8-like protein 2, UniProt P0C7V8)
RBX1 (E3 ubiquitin-protein ligase RBX1, UniProt P62877)
CUL4A (Cullin-4A, UniProt Q13619)
CUL4B (Cullin-4B, UniProt Q13620)
DDB1 (DNA damage-binding protein 1, UniProt Q16531)
DCAF6 (DDB1- and CUL4-associated factor 6, UniProt Q58WW2)
DCAF8 (DDB1- and CUL4-associated factor 8, UniProt Q5TAQ9)
BRWD3 (Bromodomain and WD repeat-containing protein 3, UniProt Q6RI45)
WDTC1 (WD and tetratricopeptide repeats protein 1, UniProt Q8N5D0)
TENT5A (Terminal nucleotidyltransferase 5A, UniProt Q96IP4)
CRBN (Protein cereblon, UniProt Q96SW2)
DDA1 (DET1- and DDB1-associated protein 1, UniProt Q9BW61)
DCAF16 (DDB1- and CUL4-associated factor 16, UniProt Q9NXF7)

hu.MAP: huMAP3_10612.1
Evidence: machine learning method evidence used in automatic assertion (ECO:0008004)